Riboflavin metabolism - Thermoanaerobacter pseudethanolicus
KEGG pathway tpd00740
Organism: Thermoanaerobacter pseudethanolicus (Prokaryotes > Bacteria > Clostridia > Thermoanaerobacter)
Derived from the reference map by orthology, which does not show that the pathway is active here.
Class: Metabolism > Metabolism of cofactors and vitamins

Riboflavin biosynthesis, plants and bacteria, GTP => riboflavin/FMN/FAD (module M00125, partly present)
1. GTP => 2,5-Diamino-6-(5-phospho-D-ribosylamino)pyrimidin-4(3H)-one. GTP + 4 H2O <=> Formate + 2,5-Diamino-6-(5-phospho-D-ribosylamino)pyrimidin-4(3H)-one + 2 Orthophosphate (R00425, EC 3.5.4.25). Catalysed by 3,4-dihydroxy 2-butanone 4-phosphate synthase / GTP cyclohydrolase II: Teth39_0023.
2. 2,5-Diamino-6-(5-phospho-D-ribosylamino)pyrimidin-4(3H)-one => 5-Amino-6-(5'-phosphoribosylamino)uracil. 2,5-Diamino-6-(5-phospho-D-ribosylamino)pyrimidin-4(3H)-one + H2O <=> 5-Amino-6-(5'-phosphoribosylamino)uracil + Ammonia (R03459, EC 3.5.4.26). Catalysed by diaminohydroxyphosphoribosylaminopyrimidine deaminase / 5-amino-6-(5-phosphoribosylamino)uracil reductase: Teth39_0021.
3. 5-Amino-6-(5'-phosphoribosylamino)uracil => 5-Amino-6-(5'-phospho-D-ribitylamino)uracil. 5-Amino-6-(5'-phospho-D-ribitylamino)uracil + NADP+ <=> 5-Amino-6-(5'-phosphoribosylamino)uracil + NADPH + H+ (R03458, EC 1.1.1.193). Catalysed by diaminohydroxyphosphoribosylaminopyrimidine deaminase / 5-amino-6-(5-phosphoribosylamino)uracil reductase: Teth39_0021.
4. 5-Amino-6-(5'-phospho-D-ribitylamino)uracil => 5-Amino-6-(1-D-ribitylamino)uracil. Reaction R07280. No gene is listed for this step.
5. New starting compound: D-Ribulose 5-phosphate => L-3,4-Dihydroxybutan-2-one 4-phosphate. D-Ribulose 5-phosphate <=> L-3,4-Dihydroxybutan-2-one 4-phosphate + Formate (R07281, EC 4.1.99.12). Catalysed by 3,4-dihydroxy 2-butanone 4-phosphate synthase / GTP cyclohydrolase II: Teth39_0023.
6. 5-Amino-6-(1-D-ribitylamino)uracil + L-3,4-Dihydroxybutan-2-one 4-phosphate => 6,7-Dimethyl-8-(D-ribityl)lumazine. 5-Amino-6-(1-D-ribitylamino)uracil + L-3,4-Dihydroxybutan-2-one 4-phosphate <=> 6,7-Dimethyl-8-(D-ribityl)lumazine + 2 H2O + Orthophosphate (R04457, EC 2.5.1.78). Catalysed by 6,7-dimethyl-8-ribityllumazine synthase: Teth39_0024.
7. 6,7-Dimethyl-8-(D-ribityl)lumazine => Riboflavin. 2 6,7-Dimethyl-8-(D-ribityl)lumazine <=> Riboflavin + 5-Amino-6-(1-D-ribitylamino)uracil (R00066, EC 2.5.1.9). Catalysed by riboflavin synthase: Teth39_0022.
8. Riboflavin => FMN. ATP + Riboflavin <=> ADP + FMN (R00549, EC 2.7.1.26). Catalysed by riboflavin kinase / FMN adenylyltransferase: Teth39_1205.
9. FMN => FAD. ATP + FMN <=> Diphosphate + FAD (R00161, EC 2.7.7.2). Catalysed by riboflavin kinase / FMN adenylyltransferase: Teth39_1205.

Further reactions
- Dimethylallyl diphosphate => Dimethylallyl phosphate. Dimethylallyl diphosphate + H2O <=> Dimethylallyl phosphate + Orthophosphate (R12896, EC 3.6.1.-). Catalysed by ADP-ribose diphosphatase: Teth39_1115.
- Prenol => Dimethylallyl phosphate. Prenol + ATP <=> Dimethylallyl phosphate + ADP (R12897, EC 2.7.1.-). Catalysed by hydroxyethylthiazole kinase: Teth39_1654.
